Pathway: Neuroactive ligand-receptor interaction - Eulemur rufifrons (Bennett's brown lemur)
KEGG pathway eruf04080
Organism: Eulemur rufifrons (Bennett's brown lemur) (Eukaryotes > Animals > Mammals > Primates)
Projected from a reference pathway through KEGG orthologs, so not all of it need apply to this organism.
Only part of this genome's gene assignments is listed here.
Class: Environmental Information Processing > Signaling molecules and interaction

Interactions and regulation (reference wiring, genes placed by orthology):
* Acetylcholine activates CHRM1 group (CHRM1, CHRM2, CHRM3, CHRM5).
* L-Adrenaline/L-Noradrenaline activates ADRA1A group (ADRA1A, ADRA1B, ADRA1D, ADRA2A, ADRA2B, ADRA2C, ADRB1, ADRB2).
* Dopamine activates DRD1 group (DRD1, DRD2, DRD3, DRD4, DRD5).
* KISS1 activates KISS1R.
* POMC activates MC2R/MC3R/MC4R.
* F2 activates F2R/F2RL2/F2RL3.
* UTS2 activates UTS2R.
* AVP activates AVPR1A/AVPR1B.
* Anandamide/2-Arachidonoylglycerol activates CNR1/CNR2.
* 2-Acetyl-1-alkyl-sn-glycero-3-phosphocholine activates PTAFR.
* CRH activates CRHR2.
* SLURP1/SLURP2/LYPD6 activates CHRNA1 group (CHRNA1, CHRNA2, CHRNA3, CHRNA4, CHRNA5, CHRNA6, CHRNA9, CHRNA10, CHRNB1, CHRNB2, CHRNB4, CHRND, CHRNE, CHRNG, 138381522 [CHRNA7], 138393678 [CHRNB3]).
* N-Acetylaspartylglutamate activates GRIN1 group (GRIN1, GRIN2A, GRIN2D, GRIN3A, GRIN3B).
* 4-Aminobutanoate activates GABRA2 group (GABRA2, GABRA4, GABRA3, GABRA5, GABRA1, GABRA6, GABRB1, GABRB3, GABRB2, GABRD, GABRE, GABRG1, GABRG3, GABRG2, GABRP, GABRR3, GABRR1, GABRR2).
* Acetylcholine activates CHRNA1 group.
* Serotonin activates HTR1F group (HTR1F, HTR1D, HTR1B, HTR1E, HTR1A, HTR2C, HTR2B, HTR2A, HTR5A, HTR6, HTR7, 138386792 [HTR5]).
* Histamine activates HRH1/HRH2/HRH3.
* MLN activates MLNR.
* PRLH activates PRLHR.
* GNRH1/138400720 [GNRH] activates GNRHR.
* TRH activates TRHR.
* GIP activates GIPR.
* GCG activates GCGR.
* GCG activates GLP2R.
* ATP/UTP/ADP activates P2RX2 group (P2RX2, P2RX3, P2RX4, P2RX5, P2RX7, P2RX6).
* L-Glutamate activates GRIA1 group (GRIA1, GRIA2, GRIA3, GRIA4, GRIK1, GRIK2, GRIK3, GRIK4, GRIK5, GRID2, GRIN1, GRIN2A, GRIN2D, GRIN3A, GRIN3B).
* L-Aspartate activates GRIA1 group.
* L-Cysteate activates GRIA1 group.
* L-Homocysteic acid activates GRIA1 group.
* APELA activates APLNR.
* AGT activates AGTR1/AGTR2.
* APLN activates APLNR.
* NPY/PPY activates NPY1R group (NPY1R, NPY2R, NPY5R, GPR83, 138376448 [NPY4R], 138393277 [NPY6R]).
* CGA/138384313 [FSHB] activates FSHR.
* CGA activates LHCGR.
* Melatonin activates MTNR1A/MTNR1B.
* 1-Acyl-sn-glycerol 3-phosphate activates LPAR4/LPAR1/LPAR2.
* GHRH activates GHRHR.
* ADCYAP1 activates ADCYAP1R1.
* Glycine activates GLRA1/GLRA2/GLRA3.
* beta-Alanine activates GLRA1/GLRA2/GLRA3.
* Taurine activates GLRA1/GLRA2/GLRA3.
* N-Arachidonyldopamine activates TRPV1.
* NMB/GRP activates NMBR/GRPR.
* C3 activates C3AR1.
* Bombesin activates NMBR/GRPR.
* POMC/PDYN activates OPRD1/OPRM1.
* Morphine activates OPRD1/OPRM1.
* Endomorphin-1/Endomorphin-2 activates OPRD1/OPRM1.
* Prostaglandin D2 activates PTGDR.
* Prostaglandin E2 activates PTGER1 group (PTGER1, PTGER2, PTGER3, PTGER4).
* Sphingosine 1-phosphate/Sphinganine 1-phosphate activates S1PR1 group (S1PR1, S1PR2, S1PR4, S1PR5).
* Leukotriene B4 activates LTB4R2.
* VIP activates VIPR1.
* N-Oleoyldopamine activates TRPV1.
* Anandamide activates TRPV1.
* Palmitoylethanolamide activates TRPV1.
* 138388477 [C5] activates C5AR1.
* CCK activates CCKAR/CCKBR.
* Lipoxin A4 activates 138374729 [FPRL].
* OXT activates OXTR.
* SST activates SSTR2 group (SSTR2, SSTR3, SSTR4, SSTR5).
* Prostaglandin F2alpha activates PTGFR.
* Prostaglandin I2 activates PTGIR.
* Thromboxane A2 activates TBXA2R.
* RLN3 activates RXFP1/RXFP3.
* L-Glutamate/L-Aspartate/L-Cysteate activates GRM2 group (GRM2, GRM3, GRM4, GRM5, GRM6, GRM7, GRM8).
* 138392402 [GH] activates GHR.
* Cortisol activates NR3C1.
* Triiodothyronine/Thyroxine activates THRB.
* EDN1 activates EDNRA.
* TAC1/TAC4 activates TACR1.
* Adenosine activates ADORA1 group (ADORA1, ADORA2A, ADORA2B, ADORA3).
* ATP/UTP/ADP activates P2RY2 group (P2RY2, P2RY1, P2RY4, LPAR6, LPAR4, P2RY13, 138378563 [P2RY10], 138378951 [P2RY10]).
* Leukotriene C4/Leukotriene D4/Leukotriene E4 activates CYSLTR1/CYSLTR2.
* 4-Aminobutanoate activates GABBR2/GABBR1/GPR156.
* LEP activates LEPR.
* PRL activates PRLR.
* Progesterone activates PGRMC1/PGRMC2.
* Progesterone activates PGRMC1/PGRMC2.

Genes:
* F2 (138385261): coagulation factor II (thrombin) [K01313; EC 3.4.21.5]
* F2R (138397936): coagulation factor II (thrombin) receptor [K03914]
* BDKRB1 (138380830): bradykinin receptor B1 [K03915]
* BDKRB2 (138398678): bradykinin receptor B2 [K03916]
* C3 (138390535): complement component 3 [K03990]
* 138388477: complement component 5 [K03994]
* C3AR1 (138396993): C3a anaphylatoxin chemotactic receptor [K04009]
* C5AR1 (138374721): C5a anaphylatoxin chemotactic receptor 1 [K04010]
* CHRM1 (138384598): muscarinic acetylcholine receptor M1 [K04129]
* CHRM2 (138377358): muscarinic acetylcholine receptor M2 [K04130]
* CHRM3 (138393492): muscarinic acetylcholine receptor M3 [K04131]
* CHRM5 (138377284): muscarinic acetylcholine receptor M5 [K04133]
* ADRA1A (138393598): adrenergic receptor alpha-1A [K04135]
* ADRA1B (138393162): adrenergic receptor alpha-1B [K04136]
* ADRA1D (138401080): adrenergic receptor alpha-1D [K04137]
* ADRA2A (138376369): adrenergic receptor alpha-2A [K04138]
* ADRA2B (138399636): adrenergic receptor alpha-2B [K04139]
* ADRA2C (138401008): adrenergic receptor alpha-2C [K04140]
* ADRB1 (138376479): adrenergic receptor beta-1 [K04141]
* ADRB2 (138393224): adrenergic receptor beta-2 [K04142]
* DRD1 (138387043): dopamine receptor D1 [K04144]
* DRD2 (138383819): dopamine receptor D2 [K04145]
* DRD3 (138386305): dopamine receptor D3 [K04146]
* DRD4 (138384733): dopamine receptor D4 [K04147]
* HRH1 (138393243): histamine receptor H1 [K04149]
* HRH2 (138387044): histamine receptor H2 [K04150]
* HRH3 (138400951): histamine receptor H3 [K04151]
* HTR1F (138386184): 5-hydroxytryptamine receptor 1 [K04153]
* HTR1D (138389227): 5-hydroxytryptamine receptor 1 [K04153]
* HTR1B (138395749): 5-hydroxytryptamine receptor 1 [K04153]
* HTR1E (138395862): 5-hydroxytryptamine receptor 1 [K04153]
* HTR1A (138398293): 5-hydroxytryptamine receptor 1 [K04153]
* HTR2C (138378393): 5-hydroxytryptamine receptor 2 [K04157]
* HTR2B (138381773): 5-hydroxytryptamine receptor 2 [K04157]
* HTR2A (138382734): 5-hydroxytryptamine receptor 2 [K04157]
* HTR5A (138377510): 5-hydroxytryptamine receptor 5 [K04161]
* 138386792: 5-hydroxytryptamine receptor 5 [K04161]
* HTR6 (138390250): 5-hydroxytryptamine receptor 6 [K04162]
* HTR7 (138376341): 5-hydroxytryptamine receptor 7 [K04163]
* AGTR1 (138386601): angiotensin II receptor type 1 [K04166]
* AGTR2 (138378515): angiotensin II receptor type 2 [K04167]
* NMBR (138395742): neuromedin B receptor [K04168]
* GRPR (138378695): gastrin-releasing peptide receptor [K04169]
* 138374729: formyl peptide receptor-like [K04173]
* APLNR (138384508): apelin receptor [K04174]
* CCKAR (138400079): cholecystokinin A receptor [K04194]
* CCKBR (138384168): cholecystokinin B receptor [K04195]
* EDNRA (138398716): endothelin receptor type A [K04197]
* MC2R (138383404): melanocortin 2 receptor [K04200]
* MC3R (138401007): melanocortin 3 receptor [K04201]
* MC4R (138383253): melanocortin 4 receptor [K04202]
* NPY1R (138398949): neuropeptide Y receptor type 1 [K04204]
* NPY2R (138399019): neuropeptide Y receptor type 2 [K04205]
* 138376448: neuropeptide Y receptor type 4 [K04206]
* NPY5R (138399033): neuropeptide Y receptor type 5 [K04207]
* 138393277: neuropeptide Y receptor type 6 [K04208]
* GPR83 (138383917): G protein-coupled receptor 83 [K04210]
* NTSR1 (138401148): neurotensin receptor 1 [K04211]
* OPRD1 (138389301): delta-type opioid receptor [K04213]
* OPRM1 (138395133): mu-type opioid receptor [K04215]
* SSTR2 (138391734): somatostatin receptor 2 [K04218]
* SSTR3 (138397478): somatostatin receptor 3 [K04219]
* SSTR4 (138401049): somatostatin receptor 4 [K04220]
* SSTR5 (138394510): somatostatin receptor 5 [K04221]
* TACR1 (138400022): tachykinin receptor 1 [K04222]
* AVPR1A (138397306): arginine vasopressin receptor 1A [K04226]
* AVPR1B (138375802): arginine vasopressin receptor 1B [K04227]
* OXTR (138387020): oxytocin receptor [K04229]
* F2RL2 (138398073): coagulation factor II (thrombin) receptor-like 2 [K04235]
* F2RL3 (138392490): coagulation factor II (thrombin) receptor-like 3 [K04236]
* HCRTR2 (138395563): hypocretin (orexin) receptor 2 [K04239]
* UTS2R (138391817): urotensin 2 receptor [K04241]
* FSHR (138399794): follicle stimulating hormone receptor [K04247]
* LHCGR (138399917): lutropin-choriogonadotropic hormone receptor [K04248]
* PTGER1 (138399951): prostaglandin E receptor 1 [K04258]
* PTGER2 (138379954): prostaglandin E receptor 2 [K04259]
* PTGER3 (138390690): prostaglandin E receptor 3 [K04260]
* PTGER4 (138398173): prostaglandin E receptor 4 [K04261]
* PTGFR (138389628): prostaglandin F receptor [K04262]
* PTGIR (138374519): prostacyclin receptor [K04263]
* TBXA2R (138401903): thromboxane A2 receptor [K04264]
* ADORA1 (138375740): adenosine receptor A1 [K04265]
* ADORA2A (138401824): adenosine receptor A2a [K04266]
* ADORA2B (138391856): adenosine receptor A2b [K04267]
* ADORA3 (138390134): adenosine receptor A3 [K04268]
* P2RY2 (138384026): P2Y purinoceptor 2 [K04269]
* P2RY1 (138386572): P2Y purinoceptor 1 [K04270]
* P2RY4 (138378969): P2Y purinoceptor 4 [K04271]
* LPAR6 (138382727): lysophosphatidic acid receptor 6 [K04273]
* 138378563: putative P2Y purinoceptor 10 [K04274]
* 138378951: putative P2Y purinoceptor 10 [K04274]
* LPAR4 (138378579): lysophosphatidic acid receptor 4 [K04275]
* CNR1 (138395675): cannabinoid receptor 1 [K04277]
* CNR2 (138390255): cannabinoid receptor 2 [K04278]
* PTAFR (138389288): platelet-activating factor receptor [K04279]
* GNRHR (138374823): gonadotropin-releasing hormone receptor [K04280]
* TRHR (138381687): thyrotropin-releasing hormone receptor [K04282]
* GHSR (138386489): growth hormone secretagogue receptor [K04284]
* MTNR1A (138399040): melatonin receptor type 1A [K04285]
* MTNR1B (138384809): melatonin receptor type 1B [K04286]
* S1PR1 (138390198): sphingosine 1-phosphate receptor 1 [K04288]
* LPAR1 (138387485): lysophosphatidic acid receptor 1 [K04289]
* LPAR2 (138399779): lysophosphatidic acid receptor 2 [K04291]
* S1PR2 (138390107): sphingosine 1-phosphate receptor 2 [K04292]
* S1PR4 (138401951): sphingosine 1-phosphate receptor 4 [K04293]
* S1PR5 (138400610): sphingosine 1-phosphate receptor 5 [K04295]
* LTB4R2 (138394316): leukotriene B4 receptor 2 [K04297]
* RXFP1 (138398749): relaxin family peptide receptor 1 [K04306]
* PRLHR (138376529): prolactin releasing hormone receptor [K04314]
* MCHR1 (138397062): melanin-concentrating hormone receptor 1 [K04320]
* CYSLTR1 (138378633): cysteinyl leukotriene receptor 1 [K04322]
* CYSLTR2 (138382725): cysteinyl leukotriene receptor 2 [K04323]
* PTGDR (138379938): prostaglandin D2 receptor [K04332]
* CRHR2 (138377087): corticotropin releasing hormone receptor 2 [K04579]
* GIPR (138374740): gastric inhibitory polypeptide receptor [K04580]
* GLP2R (138392461): glucagon-like peptide 2 receptor [K04582]
* GCGR (138392279): glucagon receptor [K04583]
* GHRHR (138377253): growth hormone releasing hormone receptor [K04584]
* PTH1R (138386862): parathyroid hormone receptor 1 [K04585]
* PTH2R (138382999): parathyroid hormone receptor 2 [K04586]
* ADCYAP1R1 (138377178): pituitary adenylate cyclase-activating polypeptide type I receptor [K04587]
* SCTR (138376791): secretin receptor [K04588]
* VIPR1 (138388105): vasoactive intestinal peptide receptor 1 [K04589]
* GRM5 (138383938): metabotropic glutamate receptor 5 [K04604]
* GRM2 (138386913): metabotropic glutamate receptor 2 [K04605]
* GRM3 (138377260): metabotropic glutamate receptor 3 [K04606]
* GRM4 (138395873): metabotropic glutamate receptor 4 [K04607]
* GRM6 (138383420): metabotropic glutamate receptor 6 [K04608]
* GRM7 (138387015): metabotropic glutamate receptor 7 [K04609]
* GRM8 (138376840): metabotropic glutamate receptor 8 [K04610]
* GABBR2 (138387429): gamma-aminobutyric acid type B receptor [K04615]
* GABBR1 (138395567): gamma-aminobutyric acid type B receptor [K04615]
* GPR156 (138386325): gamma-aminobutyric acid type B receptor-like [K04617]
* CHRNA1 (138385036): nicotinic acetylcholine receptor alpha-1 [K04803]
* CHRNA2 (138393595): nicotinic acetylcholine receptor alpha-2 [K04804]
* CHRNA3 (138391640): nicotinic acetylcholine receptor alpha-3 [K04805]
* CHRNA4 (138400887): nicotinic acetylcholine receptor alpha-4 [K04806]
* CHRNA5 (138391654): nicotinic acetylcholine receptor alpha-5 [K04807]
* CHRNA6 (138393677): nicotinic acetylcholine receptor alpha-6 [K04808]
* 138381522: nicotinic acetylcholine receptor alpha-7 [K04809]
* CHRNA9 (138400132): nicotinic acetylcholine receptor alpha-9 [K04810]
* CHRNA10 (138384038): nicotinic acetylcholine receptor alpha-10 [K04811]
* CHRNB1 (138392317): nicotinic acetylcholine receptor beta-1 [K04812]
* CHRNB2 (138389946): nicotinic acetylcholine receptor beta-2 [K04813]
* 138393678: nicotinic acetylcholine receptor beta-3 [K04814]
* CHRNB4 (138374222): nicotinic acetylcholine receptor beta-4 [K04815]
* CHRND (138381632): nicotinic acetylcholine receptor delta [K04816]
* CHRNE (138392326): nicotinic acetylcholine receptor epsilon [K04817]
* CHRNG (138381630): nicotinic acetylcholine receptor gamma [K04818]
* MCHR2 (138395761): melanin-concentrating hormone receptor 2 [K05054]
* LEPR (138389582): leptin receptor [K05062]
* GHR (138398407): growth hormone receptor [K05080]
* PRLR (138398321): prolactin receptor [K05081]
* GABRA2 (138374455): gamma-aminobutyric acid receptor subunit alpha [K05175]
* GABRA4 (138374479): gamma-aminobutyric acid receptor subunit alpha [K05175]
* GABRA3 (138377998): gamma-aminobutyric acid receptor subunit alpha [K05175]
* GABRA5 (138381534): gamma-aminobutyric acid receptor subunit alpha [K05175]
* GABRA1 (138393151): gamma-aminobutyric acid receptor subunit alpha [K05175]
* GABRA6 (138393152): gamma-aminobutyric acid receptor subunit alpha [K05175]
* GABRB1 (138374468): gamma-aminobutyric acid receptor subunit beta [K05181]
* GABRB3 (138381533): gamma-aminobutyric acid receptor subunit beta [K05181]
* GABRB2 (138393153): gamma-aminobutyric acid receptor subunit beta [K05181]
* GABRD (138379599): gamma-aminobutyric acid receptor subunit delta [K05184]
* GABRE (138377879): gamma-aminobutyric acid receptor subunit epsilon [K05185]
* GABRG1 (138374485): gamma-aminobutyric acid receptor subunit gamma [K05186]
* GABRG3 (138381963): gamma-aminobutyric acid receptor subunit gamma [K05186]
* GABRG2 (138393150): gamma-aminobutyric acid receptor subunit gamma [K05186]
* GABRP (138393136): gamma-aminobutyric acid receptor subunit pi [K05189]
* GABRR3 (138386196): gamma-aminobutyric acid receptor subunit rho [K05190]
* GABRR1 (138395429): gamma-aminobutyric acid receptor subunit rho [K05190]
* GABRR2 (138395435): gamma-aminobutyric acid receptor subunit rho [K05190]
* GLRA1 (138393194): glycine receptor alpha-1 [K05193]
* GLRA2 (138378304): glycine receptor alpha-2 [K05194]
* GLRA3 (138398892): glycine receptor alpha-3 [K05195]
* GRIA1 (138393191): glutamate receptor 1 [K05197]
* GRIA2 (138399059): glutamate receptor 2 [K05198]
* GRIA3 (138379082): glutamate receptor 3 [K05199]
* GRIA4 (138383867): glutamate receptor 4 [K05200]
* GRIK1 (138386143): glutamate receptor, ionotropic kainate 1 [K05201]
* GRIK2 (138395054): glutamate receptor, ionotropic kainate 2 [K05202]
* GRIK3 (138389374): glutamate receptor, ionotropic kainate 3 [K05203]
* GRIK4 (138383757): glutamate receptor, ionotropic kainate 4 [K05204]
* GRIK5 (138375032): glutamate receptor, ionotropic kainate 5 [K05205]
* GRID2 (138393949): glutamate receptor delta-2 subunit [K05207]
* GRIN1 (138387699): glutamate receptor ionotropic, NMDA 1 [K05208]
* GRIN2A (138394311): glutamate receptor ionotropic, NMDA 2A [K05209]
* GRIN2D (138374536): glutamate receptor ionotropic, NMDA 2D [K05212]
* GRIN3A (138388438): glutamate receptor ionotropic, NMDA 3A [K05213]
* GRIN3B (138373952): glutamate receptor ionotropic, NMDA 3B [K05214]
* P2RX2 (138401391): P2X purinoceptor 2 [K05216]
* P2RX3 (138384509): P2X purinoceptor 3 [K05217]
* P2RX4 (138401913): P2X purinoceptor 4 [K05218]
* P2RX5 (138392582): P2X purinoceptor 5 [K05219]
* P2RX7 (138401412): P2X purinoceptor 7 [K05220]
* P2RX6 (138401725): P2X purinoceptor 6 [K05221]
* TRPV1 (138392589): transient receptor potential cation channel subfamily V member 1 [K05222]
* NMB (138381445): neuromedin B [K05223]
* GRP (138383258): gastrin-releasing peptide [K05224]
* APLN (138377794): apelin [K05225]
* CCK (138386802): cholecystokinin [K05226]
* POMC (138399991): proopiomelanocortin [K05228]
* NPY (138377419): neuropeptide Y [K05232]
* PPY (138391630): pancreatic polypeptide [K05234]
* SST (138386412): somatostatin [K05237]
* TAC1 (138377224): tachykinin 1 [K05239]
* TAC4 (138391474): tachykinin 4 [K05241]
* AVP (138400880): arginine vasopressin [K05242]
* OXT (138400890): oxytocin-neurophysin 1 [K05243]
* GAL (138384668): galanin [K05244]
* UTS2 (138389131): urotensin 2 [K05248]
* NMU (138374288): neuromedin U [K05249]
* 138384313: follitropin subunit beta [K05250]
* TSHB (138390101): thyrotropin subunit beta [K05251]
* GNRH1 (138393552): gonadotropin-releasing hormone [K05252]
* 138400720: gonadotropin-releasing hormone [K05252]
* TRH (138402019): thyrotropin-releasing hormone [K05253]
* CRH (138381848): corticotropin-releasing hormone [K05256]
* GIP (138392366): gastric inhibitory polypeptide [K05258]
* GCG (138385819): glucagon [K05259]
* GHRH (138401052): growth hormone-releasing hormone [K05260]
* ADCYAP1 (138383372): pituitary adenylate cyclase-activating polypeptide [K05262]
* VIP (138395627): vasoactive intestinal peptide [K05264]
* MLN (138395654): motilin [K05265]
* MLNR (138382722): motilin receptor [K05266]
* NPB (138392417): preproneuropeptide B [K05267]
* PRLH (138381440): prolactin-releasing peptide [K05269]
* LEP (138377353): leptin [K05424]
* 138392402: growth hormone [K05438]
* PRL (138398929): prolactin [K05439]
* NR3C1 (138392927): glucocorticoid receptor [K05771]
* DRD5 (138401045): dopamine receptor D5 [K05840]
* THRB (138388067): thyroid hormone receptor beta [K08362]
* KISS1R (138373971): KISS1 receptor [K08374]
* P2RY13 (138386577): P2Y purinoceptor 13 [K08388]
* RXFP3 (138398012): relaxin family peptide receptor 3 [K08397]
* CGA (138395668): glycoprotein hormones alpha chain [K08522]
* AGT (138393421): angiotensinogen [K09821]
* PDYN (138401041): proenkephalin B (prodynorphin) [K15840]
* EDN1 (138399035): endothelin-1 [K16366]
* PGRMC1 (138377918): membrane-associated progesterone receptor component [K17278]
* PGRMC2 (138398615): membrane-associated progesterone receptor component [K17278]
* RLN3 (138400041): relaxin 3 [K22000]
* KISS1 (138375709): metastasis-suppressor KiSS-1 [K23140]
* SLURP1 (138381598): secreted Ly-6/uPAR-related protein 1 [K23681]
* SLURP2 (138381595): secreted Ly-6/uPAR-related protein 2 [K23682]
* APELA (138398965): apelin receptor early endogenous ligand [K25355]
* LYPD6 (138386449): Ly-6/uPAR domain-containing protein 6 [K25367]
* GPHA2 (138385355): glycoprotein hormone alpha-2 [K25483]
* GPHB5 (138380673): glycoprotein hormone beta-5 [K25484]
* NPS (138376162): neuropeptide S [K25691]
* NPVF (138377466): pro-FMRFamide-related neuropeptide VF [K25692]
* SPX (138397130): spexin [K25694]
